Organism: Endobacterium cereale. Proteins placed by automatic annotation (unreviewed entries).

Sub-pathway: L-seryl-tRNA(Sec) from L-serine and tRNA(Sec)
Step 1 of 1: serine--tRNA ligase (EC 6.1.1.11). Genes: serS (GAO09_25565, A0A6A8AF60)
  tRNA(Ser) + L-serine + ATP = L-seryl-tRNA(Ser) + AMP + diphosphate + H(+) [RHEA:12292]
  tRNA(Sec) + L-serine + ATP = L-seryl-tRNA(Sec) + AMP + diphosphate + H(+) [RHEA:42580]

Sub-pathway: selenocysteinyl-tRNA(Sec) from L-seryl-tRNA(Sec) (bacterial route)
Step 1 of 1: L-seryl-tRNA(Sec) selenium transferase (EC 2.9.1.1). Genes: selA (GAO09_23290, A0A6A8ACD1)
  L-seryl-tRNA(Sec) + selenophosphate + H(+) = L-selenocysteinyl-tRNA(Sec) + phosphate [RHEA:22728]

Pathway: selenocysteinyl-tRNA(Sec) biosynthesis (aminoacyl-trna biosynthesis) in Endobacterium cereale.
